Minicystis-rosea (paromita98/RECONSTRUCTION-OF-GENOME-SCALE-METABOLIC-MODEL): L-arabinose degradation II
Organism: Minicystis rosea
28 reactions and 7 genes.

- NAD + Glycerol <-> H+ + NADH + D-Glyceraldehyde in the cytosol. Glycerol:NAD+ oxidoreductase (EC 1.1.1.21, 1.1.1.139), encoded by NZ_CP016211_1_14617709_14618524 or NZ_CP016211_1_3667514_3666414.
- NADP + Glycerol <-> H+ + NADPH + D-Glyceraldehyde in the cytosol. Glycerol:NADP+ oxidoreductase (EC 1.1.1.2), encoded by NZ_CP016211_1_14617709_14618524 or NZ_CP016211_1_14746167_14745130 or NZ_CP016211_1_1735056_1736078 or NZ_CP016211_1_7099218_7100222 or NZ_CP016211_1_7223406_7222429.
- NADP + Xylitol <-> H+ + NADPH + Xylose in the cytosol. Xylitol:NADP+ oxidoreductase (EC 1.1.1.21, 1.1.1.139), encoded by NZ_CP016211_1_14617709_14618524.
- NAD + L-Lyxitol <-> H+ + NADH + L-Arabinose in the cytosol. L-Arabitol:NAD+ 1-oxidoreductase (EC 1.1.1.21, 1.1.1.139), encoded by NZ_CP016211_1_14617709_14618524.
- NADP + L-Lyxitol <-> H+ + NADPH + L-Arabinose in the cytosol. L-Arabitol:NADP+ 1-oxidoreductase (EC 1.1.1.21, 1.1.1.139), encoded by NZ_CP016211_1_14617709_14618524.
- NADP + Sorbitol <-> H+ + D-Glucose + NADPH in the cytosol. D-Glucitol:NADP+ 1-oxidoreductase (EC 1.1.1.21, 1.1.1.139), encoded by NZ_CP016211_1_14617709_14618524.
- NAD + L-Lyxitol <-> H+ + NADH + L-Lyxulose in the cytosol. L-arabinitol:NAD+ 4-oxidoreductase (L-xylulose-forming) (EC 1.1.1.12), no gene assigned.
- NADP + Xylitol <-> H+ + NADPH + L-Lyxulose in the cytosol. Xylitol:NADP+ 4-oxidoreductase (L-xylulose-forming) (EC 1.1.1.10), no gene assigned.
- NADP + 1,2-Propanediol <-> H+ + NADPH + Lactaldehyde in the cytosol. Propane-1,2-diol:NAD+ 1-oxidoreductase (EC 1.1.1.55), encoded by NZ_CP016211_1_14617709_14618524 or NZ_CP016211_1_14746167_14745130 or NZ_CP016211_1_1735056_1736078 or NZ_CP016211_1_7099218_7100222 or NZ_CP016211_1_7223463_7222432.
- NAD + Lactaldehyde <-> H+ + NADH + 2-Oxopropanal in the cytosol. Lactaldehyde:NAD+ 1-oxidoreductase (EC 1.1.1.21, 1.1.1.139), encoded by NZ_CP016211_1_14617709_14618524.
- NAD + D-Lactaldehyde <-> H+ + NADH + 2-Oxopropanal in the cytosol. (R)-Lactaldehyde:NAD+ oxidoreductase (EC 1.1.1.21, 1.1.1.139), no gene assigned.
- NAD + L-Lactaldehyde <-> H+ + NADH + 2-Oxopropanal in the cytosol. Lactaldehyde:NAD+ 1-oxidoreductase (EC 1.1.1.21, 1.1.1.139), encoded by NZ_CP016211_1_14617709_14618524.
- NAD + Alditol <-> H+ + NADH + Aldose in the cytosol. Alditol:NAD+ 1-oxidoreductase (EC 1.1.1.21, 1.1.1.139), encoded by NZ_CP016211_1_14617709_14618524.
- NADP + Alditol <-> H+ + NADPH + Aldose in the cytosol. Alditol:NADP+ 1-oxidoreductase (EC 1.1.1.21, 1.1.1.139), encoded by NZ_CP016211_1_14617709_14618524.
- H+ + NADH + Galactose <-> NAD + Dulcose in the cytosol. galactitol:NAD+ 1-oxidoreductase (EC 1.1.1.21, 1.1.1.139), encoded by NZ_CP016211_1_14617709_14618524.
- H+ + NADPH + Galactose <-> NADP + Dulcose in the cytosol. galactitol:NADP+ 1-oxidoreductase (EC 1.1.1.21, 1.1.1.139), encoded by NZ_CP016211_1_14617709_14618524.
- H+ + NADH + beta D-Galactose <-> NAD + Dulcose in the cytosol. galactitol:NAD+ 1-oxidoreductase (EC 1.1.1.21, 1.1.1.139), encoded by NZ_CP016211_1_14617709_14618524.
- H+ + NADH + alpha-D-Galactose <-> NAD + Dulcose in the cytosol. galactitol:NAD+ 1-oxidoreductase (EC 1.1.1.21, 1.1.1.139), encoded by NZ_CP016211_1_14617709_14618524.
- H+ + NADPH + beta D-Galactose <-> NADP + Dulcose in the cytosol. galactitol:NADP+ 1-oxidoreductase (EC 1.1.1.21, 1.1.1.139), encoded by NZ_CP016211_1_14617709_14618524.
- H+ + NADPH + alpha-D-Galactose <-> NADP + Dulcose in the cytosol. galactitol:NADP+ 1-oxidoreductase (EC 1.1.1.21, 1.1.1.139), encoded by NZ_CP016211_1_14617709_14618524.
- NADP + Xylitol <-> H+ + NADPH + alpha-D-Xylose in the cytosol. xylitol:NADP+ oxidoreductase (EC 1.1.1.21, 1.1.1.139), encoded by NZ_CP016211_1_14617709_14618524.
- NADP + Xylitol <-> H+ + NADPH + beta-D-Xylose in the cytosol. xylitol:NADP+ oxidoreductase (EC 1.1.1.21, 1.1.1.139), encoded by NZ_CP016211_1_14617709_14618524.
- NAD + L-Lyxitol <-> H+ + NADH + beta-L-Arabinose in the cytosol. L-Arabitol:NAD+ 1-oxidoreductase (EC 1.1.1.21, 1.1.1.139), encoded by NZ_CP016211_1_14617709_14618524.
- NADP + L-Lyxitol <-> H+ + NADPH + beta-L-Arabinose in the cytosol. L-Arabitol:NADP+ 1-oxidoreductase (EC 1.1.1.21, 1.1.1.139), encoded by NZ_CP016211_1_14617709_14618524.
- NAD + L-Lyxitol <-> H+ + NADH + alpha-L-Arabinose in the cytosol. L-Arabitol:NAD+ 1-oxidoreductase (EC 1.1.1.21, 1.1.1.139), encoded by NZ_CP016211_1_14617709_14618524.
- NADP + L-Lyxitol <-> H+ + NADPH + alpha-L-Arabinose in the cytosol. L-Arabitol:NADP+ 1-oxidoreductase (EC 1.1.1.21, 1.1.1.139), encoded by NZ_CP016211_1_14617709_14618524.
- NADP + (2S)-propane-1,2-diol <-> H+ + NADPH + L-Lactaldehyde in the cytosol. Propane-1,2-diol:NAD+ 1-oxidoreductase (EC 1.1.1.55), encoded by NZ_CP016211_1_14617709_14618524 or NZ_CP016211_1_14746167_14745130 or NZ_CP016211_1_1735056_1736078 or NZ_CP016211_1_7099218_7100222 or NZ_CP016211_1_7223463_7222432.
- NADP + (R)-1,2-Propanediol <-> H+ + NADPH + D-Lactaldehyde in the cytosol. Propane-1,2-diol:NAD+ 1-oxidoreductase (EC 1.1.1.21, 1.1.1.139), encoded by NZ_CP016211_1_14617709_14618524.

Genes: NZ_CP016211_1_14617709_14618524, NZ_CP016211_1_3667514_3666414, NZ_CP016211_1_14746167_14745130, NZ_CP016211_1_1735056_1736078, NZ_CP016211_1_7099218_7100222, NZ_CP016211_1_7223406_7222429, NZ_CP016211_1_7223463_7222432